A KEGG organism pathway
Organism: Arachis duranensis (Eukaryotes > Plants > Eudicots > Pea family)
Projected from a reference pathway through KEGG orthologs, so not all of it need apply to this organism.
Only part of this genome's gene assignments is listed here.

Genes:
- 107460501: uncharacterized protein LOC107460501 [K01278; EC 3.4.14.5]
- 107477203: protein ELC [K12183]
- 107490157: vacuolar protein sorting-associated protein 32 homolog 2 [K12194]
- 107492000: vacuolar protein sorting-associated protein 32 homolog 2 [K12194]
- 110279301: vacuolar protein sorting-associated protein 32 homolog 2-like [K12194]
- 107461835: protein SUPPRESSOR OF K(+) TRANSPORT GROWTH DEFECT 1 [K12196]
- 107461836: protein SUPPRESSOR OF K(+) TRANSPORT GROWTH DEFECT 1 [K12196]
- 107476415: protein SUPPRESSOR OF K(+) TRANSPORT GROWTH DEFECT 1 [K12196]
- 127744244: protein SUPPRESSOR OF K(+) TRANSPORT GROWTH DEFECT 1-like [K12196]
- 127744245: protein SUPPRESSOR OF K(+) TRANSPORT GROWTH DEFECT 1 [K12196]
- 107459003: ESCRT-related protein CHMP1B [K12197]
- 107493169: ESCRT-related protein CHMP1B [K12197]
- 107463441: uncharacterized protein LOC107463441 [K12200]
- 107467402: vacuolar-sorting protein BRO1 [K12200]
- 107472272: uncharacterized protein LOC107472272 [K12200]
- 107472524: vacuolar-sorting protein BRO1 [K12200]
- 107472908: uncharacterized protein LOC107472908 [K12200]
- 107472934: vacuolar-sorting protein BRO1 isoform X1 [K12200]
- 107472935: vacuolar-sorting protein BRO1 [K12200]
- 107473066: uncharacterized protein LOC107473066 [K12200]
- 107473276: uncharacterized protein LOC107473276 [K12200]
- 107492616: uncharacterized protein LOC107492616 [K12200]
- 107492849: uncharacterized protein LOC107492849 [K12200]
- 107493022: uncharacterized protein LOC107493022 [K12200]
- 107493033: uncharacterized protein LOC107493033 [K12200]
- 107493116: uncharacterized protein LOC107493116 [K12200]
- 107495921: uncharacterized protein LOC107495921 [K12200]
- 107495946: uncharacterized protein LOC107495946 [K12200]
- 107496206: uncharacterized protein LOC107496206 [K12200]
- 107496207: uncharacterized protein LOC107496207 [K12200]
- 110273418: uncharacterized protein LOC110273418 [K12200]
- 127739568: uncharacterized protein LOC127739568 [K12200]
- 107492317: uncharacterized protein LOC107492317 [K15053]

The pathway described above: Virion - Hepatitis viruses - Arachis duranensis
KEGG pathway adu03272
Class: Genetic Information Processing > Information processing in viruses
